7-cyano-7-deazaguanine biosynthesis in Halarchaeum rubridurum

Class: Purine metabolism. Proteins placed by automatic annotation (unreviewed entries).

Member: 7-carboxy-7-deazaguanine synthase (EC 4.3.99.3). Genes: queE (GCM10009017_11360, A0A830FUF5)
  6-carboxy-5,6,7,8-tetrahydropterin + H(+) = 7-carboxy-7-carbaguanine + NH4(+) [RHEA:27974]
Member: 7-cyano-7-deazaguanine synthase (EC 6.3.4.20). Genes: queC (GCM10009017_11350, A0A830FUN7)
  7-carboxy-7-carbaguanine + NH4(+) + 2 ATP = 7-cyano-7-carbaguanine + 2 AMP + 2 diphosphate + 2 H(+) [RHEA:27982]
